Organism: Homo sapiens

Components:
1. SUN1 (SUN domain-containing protein 1, UniProt O94901)
2. SYNE2 (Nesprin-2, UniProt Q8WXH0)
3. BAZ1A (Bromodomain adjacent to zinc finger domain protein 1A, UniProt Q9NRL2)
4. CAPN6 (Calpain-6, UniProt Q9Y6Q1)

hu.MAP: huMAP3_10419.1
Evidence: machine learning method evidence used in automatic assertion (ECO:0008004)

Complex: Predicted complex BAZ1A-CAPN6-SUN1-SYNE2
Complex Portal accession: CPX-15229